Glycerophospholipid metabolism in Bacteroides fragilis ERR1022457
Subsystem of AGORA2 Bacteroides fragilis ERR1022457, a genome-scale metabolic model of Bacteroides fragilis ERR1022457, version 2.01. It holds 112 reactions and 23 genes.

1. 1-tetradecanoyl-sn-glycerol 3-phosphate O-acyltransferase (n-C12:0), EC 2.3.1.51
   1-acyl-sn-glycerol 3-phosphate(2-) + Dodecanoyl-ACP (n-C12:0ACP) → acyl carrier protein + 1,2-didodecanoyl-sn-glycerol 3-phosphate  (cytosol)
   Genes: ERR1022457.contigs.RAST.CDS.4341 or ERR1022457.contigs.RAST.CDS.1059

2. 2-methylbutanoyl-CoA[acyl-carrier-protein] transferase, EC 2.3.1.180
   2-methylbutanoyl-CoA(4-) + acyl carrier protein ⇌ 2-methylbutanoyl-ACP,2-methylbutyryl-ACP + CoA  (cytosol)
   Genes: ERR1022457.contigs.RAST.CDS.3168

3. 14-methyl-hexa-decanoyl-ACP[acyl-carrier-protein] transferase, EC 2.3.1.180
   14-methyl-hexa-decanoyl-ACP + CoA ⇌ acyl carrier protein + fa12coa,Anteiso-C17:0 CoA Anteisoheptadecanoyl-CoA  (cytosol)
   Genes: ERR1022457.contigs.RAST.CDS.3168

4. 12-methyl-tetra-decanoyl-ACP[acyl-carrier-protein] transferase, EC 2.3.1.180
   12-methyl-tetra-decanoyl-ACP + CoA ⇌ acyl carrier protein + fa4coa,Anteiso-C15:0 CoA Anteisopentadecanoyl-CoA  (cytosol)
   Genes: ERR1022457.contigs.RAST.CDS.3168

5. 2-methylpropionyl-CoA[acyl-carrier-protein] transferase, EC 2.3.1.180
   acyl carrier protein + isobutyryl-CoA(4-) ⇌ 2-methylpropionyl-ACP,isobutyryl-ACP + CoA  (cytosol)
   Genes: ERR1022457.contigs.RAST.CDS.3168

6. 14-methyl-pentadecanoyl-ACP[acyl-carrier-protein] transferase, EC 2.3.1.180
   14-methyl-pentadecanoyl-ACP + CoA ⇌ acyl carrier protein + fa6coa,Iso-C16:0 CoA Isohexadecanoyl-CoA  (cytosol)
   Genes: ERR1022457.contigs.RAST.CDS.3168

7. 15-methyl-hexa-decanoyl-ACP[acyl-carrier-protein] transferase, EC 2.3.1.180
   15-methyl-hexa-decanoyl-ACP + CoA ⇌ acyl carrier protein + fa11coa, Iso-C17:0 CoA Isoheptadecanoyl-CoA  (cytosol)
   Genes: ERR1022457.contigs.RAST.CDS.3168

8. 13-methyl-tetra-decanoyl-ACP[acyl-carrier-protein] transferase, EC 2.3.1.180
   13-methyl-tetra-decanoyl-ACP + CoA ⇌ acyl carrier protein + fa3coa,Iso-C15:0 CoA Isopentadecanoyl-CoA  (cytosol)
   Genes: ERR1022457.contigs.RAST.CDS.3168

9. 12-methyl-tridecanoyl-ACP[acyl-carrier-protein] transferase, EC 2.3.1.180
   12-methyl-tridecanoyl-ACP + CoA ⇌ acyl carrier protein + fa1coa,Iso-C14:0 CoA Isotetradecanoyl-CoA  (cytosol)
   Genes: ERR1022457.contigs.RAST.CDS.3168

10. 3-methylbutanoyl-CoA[acyl-carrier-protein] transferase, EC 2.3.1.180
   acyl carrier protein + Isovaleryl-CoA ⇌ 3-methylbutanoyl-ACP,isovaleryl-ACP + CoA  (cytosol)
   Genes: ERR1022457.contigs.RAST.CDS.3168

11. hexadecanoyl-ACP[acyl-carrier-protein] transferase, EC 2.3.1.180
   CoA + Palmitoyl-ACP (n-C16:0ACP) ⇌ acyl carrier protein + Palmitoyl-CoA (n-C16:0CoA)  (cytosol)
   Genes: ERR1022457.contigs.RAST.CDS.3168

12. stearyl-ACP[acyl-carrier-protein] transferase, EC 2.3.1.180
   CoA + Octadecanoyl-ACP (n-C18:0ACP) ⇌ acyl carrier protein + Stearoyl-CoA (n-C18:0CoA)  (cytosol)
   Genes: ERR1022457.contigs.RAST.CDS.3168

13. tetradecanoyl-ACP[acyl-carrier-protein] transferase, EC 2.3.1.180
   CoA + Myristoyl-ACP (n-C14:0ACP) ⇌ acyl carrier protein + Tetradecanoyl-CoA (n-C14:0CoA)  (cytosol)
   Genes: ERR1022457.contigs.RAST.CDS.3168

14. myristoyl-1-acylglycerol-3-phosphate O-acyltransferase, EC 2.3.1.51
   1-tetradecanoyl-sn-glycerol 3-phosphate + Tetradecanoyl-CoA (n-C14:0CoA) → CoA + 1,2-ditetradecanoyl-sn-glycerol 3-phosphate  (cytosol)
   Genes: ERR1022457.contigs.RAST.CDS.1059 or ERR1022457.contigs.RAST.CDS.4341

15. CDP-diacylglycerol synthetase (n-C14:0), EC 2.7.7.41
   CTP + H+ + 1,2-ditetradecanoyl-sn-glycerol 3-phosphate → CDP-1,2-ditetradecanoylglycerol + Diphosphate  (cytosol)
   Genes: ERR1022457.contigs.RAST.CDS.2077 or ERR1022457.contigs.RAST.CDS.1060

16. Phosphatidylglycerol synthase (n-C14:0), EC 2.7.8.5
   CDP-1,2-ditetradecanoylglycerol + Glycerol 3-phosphate → CMP + H+ + Phosphatidylglycerophosphate (ditetradecanoyl, n-C14:0)  (cytosol)
   Genes: ERR1022457.contigs.RAST.CDS.1061 or ERR1022457.contigs.RAST.CDS.474

17. phosphatidylglycerol phosphate phosphatase (n-C14:0), EC 3.1.3.27
   H2O + Phosphatidylglycerophosphate (ditetradecanoyl, n-C14:0) → Phosphatidylglycerol (ditetradecanoyl, n-C14:0) + phosphate  (cytosol)
   Genes: ERR1022457.contigs.RAST.CDS.476

18. myristoyl-cardiolipin synthase, EC 2.7.8.-
   2 Phosphatidylglycerol (ditetradecanoyl, n-C14:0) ⇌ cardiolipin (tetratetradecanoyl, n-C14:0) + Glycerol  (cytosol)
   Genes: ERR1022457.contigs.RAST.CDS.2049 or ERR1022457.contigs.RAST.CDS.1318

19. palmitoyl-cardiolipin synthase, EC 2.7.8.-
   2 Phosphatidylglycerol (dihexadecanoyl, n-C16:0) ⇌ cardiolipin (tetrahexadecanoyl, n-C16:0) + Glycerol  (cytosol)
   Genes: ERR1022457.contigs.RAST.CDS.2049 or ERR1022457.contigs.RAST.CDS.1318

20. stearoyl-cardiolipin synthase, EC 2.7.8.-
   2 Phosphatidylglycerol (dioctadecanoyl, n-C18:0) ⇌ cardiolipin (tetraoctadecanoyl, n-C18:0) + Glycerol  (cytosol)
   Genes: ERR1022457.contigs.RAST.CDS.1318 or ERR1022457.contigs.RAST.CDS.2049

21. anteisopentadecanoyl-cardiolipin synthase, EC 2.7.8.-
   2 Phosphatidylglycerol (12-methyl-tetradecanoyl, anteiso-C15) ⇌ cardiolipin (12-methyl-tetradecanoyl, anteiso-C15) + Glycerol  (cytosol)
   Genes: ERR1022457.contigs.RAST.CDS.1318 or ERR1022457.contigs.RAST.CDS.2049

22. anteisoheptadecanoyl-cardiolipin synthase, EC 2.7.8.-
   2 Phosphatidylglycerol (14-methyl-hexadecanoyl, anteiso-C17) ⇌ cardiolipin (14-methyl-hexadecanoyl, anteiso-C17) + Glycerol  (cytosol)
   Genes: ERR1022457.contigs.RAST.CDS.2049 or ERR1022457.contigs.RAST.CDS.1318

23. isotetradecanoyl-cardiolipin synthase, EC 2.7.8.-
   2 Phosphatidylglycerol (12-methyltridecanoyl, iso-C14) ⇌ cardiolipin (12-methyl-tridecanoyl, iso-C14) + Glycerol  (cytosol)
   Genes: ERR1022457.contigs.RAST.CDS.2049 or ERR1022457.contigs.RAST.CDS.1318

24. isopentadecanoyl-cardiolipin synthase, EC 2.7.8.-
   2 Phosphatidylglycerol (13-methyltetradecanoyl, iso-C15) ⇌ cardiolipin (13-methyl-tetradecanoyl, iso-C15) + Glycerol  (cytosol)
   Genes: ERR1022457.contigs.RAST.CDS.1318 or ERR1022457.contigs.RAST.CDS.2049

25. isohexadecanoyl-cardiolipin synthase, EC 2.7.8.-
   2 Phosphatidylglycerol (14-methylpentadecanoyl, iso-C16) ⇌ cardiolipin (14-methyl-pentadecanoyl, iso-C16) + Glycerol  (cytosol)
   Genes: ERR1022457.contigs.RAST.CDS.2049 or ERR1022457.contigs.RAST.CDS.1318

26. isoheptadecanoyl-cardiolipin synthase, EC 2.7.8.-
   2 Phosphatidylglycerol (15-methyl-hexadecanoyl, iso-C17) ⇌ cardiolipin (15-methyl-hexadecanoyl, iso-C17) + Glycerol  (cytosol)
   Genes: ERR1022457.contigs.RAST.CDS.1318 or ERR1022457.contigs.RAST.CDS.2049

27. Glycerol Kinase, EC 2.7.1.30
   ATP + Glycerol → ADP + Glycerol 3-phosphate + H+  (cytosol)

28. glycerol-3-phosphate acyltransferase (C18:0), EC 2.3.1.15
   Glycerol 3-phosphate + Octadecanoyl-ACP (n-C18:0ACP) → 1-octadecanoyl-sn-glycerol 3-phosphate + acyl carrier protein  (cytosol)

29. stearoyl-1-acylglycerol-3-phosphate O-acyltransferase, EC 2.3.1.51
   1-octadecanoyl-sn-glycerol 3-phosphate + Stearoyl-CoA (n-C18:0CoA) → CoA + 1,2-dioctadecanoyl-sn-glycerol 3-phosphate  (cytosol)
   Genes: ERR1022457.contigs.RAST.CDS.4341 or ERR1022457.contigs.RAST.CDS.1059

30. CDP-diacylglycerol synthetase (n-C18:0), EC 2.7.7.41
   CTP + H+ + 1,2-dioctadecanoyl-sn-glycerol 3-phosphate → CDP-1,2-dioctadecanoylglycerol + Diphosphate  (cytosol)
   Genes: ERR1022457.contigs.RAST.CDS.1060 or ERR1022457.contigs.RAST.CDS.2077

31. Phosphatidylglycerol synthase (n-C18:0), EC 2.7.8.5
   CDP-1,2-dioctadecanoylglycerol + Glycerol 3-phosphate → CMP + H+ + Phosphatidylglycerophosphate (dioctadecanoyl, n-C18:0)  (cytosol)
   Genes: ERR1022457.contigs.RAST.CDS.1061 or ERR1022457.contigs.RAST.CDS.474

32. phosphatidylglycerol phosphate phosphatase (n-C18:0), EC 3.1.3.27
   H2O + Phosphatidylglycerophosphate (dioctadecanoyl, n-C18:0) → Phosphatidylglycerol (dioctadecanoyl, n-C18:0) + phosphate  (cytosol)
   Genes: ERR1022457.contigs.RAST.CDS.476

33. Phosphatidylserine syntase (n-C18:0), EC 2.7.8.8
   CDP-1,2-dioctadecanoylglycerol + L-serine → CMP + H+ + phosphatidylserine (dioctadecanoyl, n-C18:0)  (cytosol)
   Genes: ERR1022457.contigs.RAST.CDS.4945

34. Phosphatidylserine decarboxylase (n-C18:0), EC 4.1.1.65
   H+ + phosphatidylserine (dioctadecanoyl, n-C18:0) → CO2 + phosphatidylethanolamine (dioctadecanoyl, n-C18:0)  (cytosol)
   Genes: ERR1022457.contigs.RAST.CDS.4946

35. 1-octadecanoyl-sn-glycerol 3-phosphate O-acyltransferase (n-C18:0), EC 2.3.1.51
   1-octadecanoyl-sn-glycerol 3-phosphate + Octadecanoyl-ACP (n-C18:0ACP) → acyl carrier protein + 1,2-dioctadecanoyl-sn-glycerol 3-phosphate  (cytosol)
   Genes: ERR1022457.contigs.RAST.CDS.4341 or ERR1022457.contigs.RAST.CDS.1059

36. anteisoheptadecanoyl-glycerol-3-phosphate O-acyltransferase, EC 2.3.1.15
   fa12coa,Anteiso-C17:0 CoA Anteisoheptadecanoyl-CoA + Glycerol 3-phosphate → 1-anteisoheptadecanoyl-sn-glycerol 3-phosphate (14-methyl-hexadecanoyl, anteiso-C17) + CoA  (cytosol)

37. anteisoheptadecanoyl-1-acylglycerol-3-phosphate O-acyltransferase, EC 2.3.1.51
   1-anteisoheptadecanoyl-sn-glycerol 3-phosphate (14-methyl-hexadecanoyl, anteiso-C17) + fa12coa,Anteiso-C17:0 CoA Anteisoheptadecanoyl-CoA → CoA + 1,2-dianteisoheptadecanoyl-sn-glycerol 3-phosphate (14-methyl-hexadecanoyl, anteiso-C17)  (cytosol)
   Genes: ERR1022457.contigs.RAST.CDS.4341 or ERR1022457.contigs.RAST.CDS.1059

38. anteisoheptadecanoyl-phosphatidate cytidylyltransferase, EC 2.7.7.41
   CTP + H+ + 1,2-dianteisoheptadecanoyl-sn-glycerol 3-phosphate (14-methyl-hexadecanoyl, anteiso-C17) → CDP-1,2-dianteisoheptadecanoylglycerol (14-methyl-hexadecanoyl, anteiso-C17) + Diphosphate  (cytosol)
   Genes: ERR1022457.contigs.RAST.CDS.2077 or ERR1022457.contigs.RAST.CDS.1060

39. anteisoheptadecanoyl-CDPdiacylglycerolsn-glycerol-3-phosphate 3-phosphatidyltransferase, EC 2.7.8.5
   CDP-1,2-dianteisoheptadecanoylglycerol (14-methyl-hexadecanoyl, anteiso-C17) + Glycerol 3-phosphate → CMP + H+ + Phosphatidylglycerophosphate (14-methyl-hexadecanoyl, anteiso-C17)  (cytosol)
   Genes: ERR1022457.contigs.RAST.CDS.1061 or ERR1022457.contigs.RAST.CDS.474

40. anteisoheptadecanoyl-Phosphatidylglycerophosphate phosphohydrolase, EC 3.1.3.27
   H2O + Phosphatidylglycerophosphate (14-methyl-hexadecanoyl, anteiso-C17) → Phosphatidylglycerol (14-methyl-hexadecanoyl, anteiso-C17) + phosphate  (cytosol)
   Genes: ERR1022457.contigs.RAST.CDS.476

41. anteisoheptadecanoyl-CDPdiacylglycerol-serine O-phosphatidyltransferase, EC 2.7.8.8
   CDP-1,2-dianteisoheptadecanoylglycerol (14-methyl-hexadecanoyl, anteiso-C17) + L-serine → CMP + H+ + Phosphatidylserine (14-methyl-hexadecanoyl, anteiso-C17)  (cytosol)
   Genes: ERR1022457.contigs.RAST.CDS.4945

42. anteisoheptadecanoyl-phosphatidylserine decarboxylase, EC 4.1.1.65
   H+ + Phosphatidylserine (14-methyl-hexadecanoyl, anteiso-C17) → CO2 + Phosphatidylethanolamine (14-methyl-hexadecanoyl, anteiso-C17)  (cytosol)
   Genes: ERR1022457.contigs.RAST.CDS.4946

43. isoheptadecanoyl-glycerol-3-phosphate O-acyltransferase, EC 2.3.1.15
   Glycerol 3-phosphate + fa11coa, Iso-C17:0 CoA Isoheptadecanoyl-CoA → 1-isoheptadecanoyl-sn-glycerol 3-phosphate (15-methyl-hexadecanoyl, iso-C17) + CoA  (cytosol)

44. isoheptadecanoyl-1-acylglycerol-3-phosphate O-acyltransferase, EC 2.3.1.51
   1-isoheptadecanoyl-sn-glycerol 3-phosphate (15-methyl-hexadecanoyl, iso-C17) + fa11coa, Iso-C17:0 CoA Isoheptadecanoyl-CoA → CoA + 1,2-diisoheptadecanoyl-sn-glycerol 3-phosphate (15-methyl-hexadecanoyl, iso-C17)  (cytosol)
   Genes: ERR1022457.contigs.RAST.CDS.1059 or ERR1022457.contigs.RAST.CDS.4341

45. isoheptadecanoyl-phosphatidate cytidylyltransferase, EC 2.7.7.41
   CTP + H+ + 1,2-diisoheptadecanoyl-sn-glycerol 3-phosphate (15-methyl-hexadecanoyl, iso-C17) → CDP-1,2-diisoheptadecanoylglycerol (15-methyl-hexadecanoyl, iso-C17) + Diphosphate  (cytosol)
   Genes: ERR1022457.contigs.RAST.CDS.1060 or ERR1022457.contigs.RAST.CDS.2077

46. isoheptadecanoyl-CDPdiacylglycerolsn-glycerol-3-phosphate 3-phosphatidyltransferase, EC 2.7.8.5
   CDP-1,2-diisoheptadecanoylglycerol (15-methyl-hexadecanoyl, iso-C17) + Glycerol 3-phosphate → CMP + H+ + Phosphatidylglycerophosphate (15-methyl-hexadecanoyl, iso-C17)  (cytosol)
   Genes: ERR1022457.contigs.RAST.CDS.1061 or ERR1022457.contigs.RAST.CDS.474

47. isoheptadecanoyl-Phosphatidylglycerophosphate phosphohydrolase, EC 3.1.3.27
   H2O + Phosphatidylglycerophosphate (15-methyl-hexadecanoyl, iso-C17) → Phosphatidylglycerol (15-methyl-hexadecanoyl, iso-C17) + phosphate  (cytosol)
   Genes: ERR1022457.contigs.RAST.CDS.476

48. isoheptadecanoyl-CDPdiacylglycerol-serine O-phosphatidyltransferase, EC 2.7.8.8
   CDP-1,2-diisoheptadecanoylglycerol (15-methyl-hexadecanoyl, iso-C17) + L-serine → CMP + H+ + Phosphatidylserine (15-methyl-hexadecanoyl, iso-C17)  (cytosol)
   Genes: ERR1022457.contigs.RAST.CDS.4945

49. isoheptadecanoyl-phosphatidylserine decarboxylase, EC 4.1.1.65
   H+ + Phosphatidylserine (15-methyl-hexadecanoyl, iso-C17) → CO2 + Phosphatidylethanolamine (15-methyl-hexadecanoyl, iso-C17)  (cytosol)
   Genes: ERR1022457.contigs.RAST.CDS.4946

50. Glycerol-3-Phosphate Dehydrogenase (NAD), EC 1.1.1.94
   Glycerol 3-phosphate + NAD+ ⇌ Dihydroxyacetone phosphate + H+ + NADH  (cytosol)
   Genes: ERR1022457.contigs.RAST.CDS.1802

51. Alkaline Phosphatase, EC 3.1.3.1
   Dihydroxyacetone phosphate + H2O → glycerone + phosphate  (cytosol)
   Genes: ERR1022457.contigs.RAST.CDS.2402 or ERR1022457.contigs.RAST.CDS.3578 or ERR1022457.contigs.RAST.CDS.2586

52. glycerol-3-phosphate dehydrogenase (NADP), EC 1.1.1.94
   Glycerol 3-phosphate + NADP+ → Dihydroxyacetone phosphate + H+ + NADPH  (cytosol)
   Genes: ERR1022457.contigs.RAST.CDS.1802

53. Phosphatidylglycerol synthase (n-C12:0), EC 2.7.8.5
   CDP-1,2-didodecanoylglycerol + Glycerol 3-phosphate → CMP + H+ + Phosphatidylglycerophosphate (didodecanoyl, n-C12:0)  (cytosol)
   Genes: ERR1022457.contigs.RAST.CDS.1061 or ERR1022457.contigs.RAST.CDS.474

54. phosphatidylglycerol phosphate phosphatase (n-C14:0), EC 3.1.3.27
   H2O + Phosphatidylglycerophosphate (didodecanoyl, n-C12:0) → Phosphatidylglycerol (didodecanoyl, n-C12:0) + phosphate  (cytosol)
   Genes: ERR1022457.contigs.RAST.CDS.476

55. Phosphatidylglycerol synthase (n-C14:1), EC 2.7.8.5
   CDP-1,2-ditetradec-7-enoylglycerol + Glycerol 3-phosphate → CMP + H+ + Phosphatidylglycerophosphate (ditetradec-7-enoyl, n-C14:1)  (cytosol)
   Genes: ERR1022457.contigs.RAST.CDS.474 or ERR1022457.contigs.RAST.CDS.1061

56. phosphatidylglycerol phosphate phosphatase (n-C14:1), EC 3.1.3.27
   H2O + Phosphatidylglycerophosphate (ditetradec-7-enoyl, n-C14:1) → Phosphatidylglycerol (ditetradec-7-enoyl, n-C14:1) + phosphate  (cytosol)
   Genes: ERR1022457.contigs.RAST.CDS.476

57. Phosphatidylglycerol synthase (n-C16:0), EC 2.7.8.5
   CDP-1,2-dihexadecanoylglycerol + Glycerol 3-phosphate → CMP + H+ + Phosphatidylglycerophosphate (dihexadecanoyl, n-C16:0)  (cytosol)
   Genes: ERR1022457.contigs.RAST.CDS.1061 or ERR1022457.contigs.RAST.CDS.474

58. phosphatidylglycerol phosphate phosphatase (n-C16:0), EC 3.1.3.27
   H2O + Phosphatidylglycerophosphate (dihexadecanoyl, n-C16:0) → Phosphatidylglycerol (dihexadecanoyl, n-C16:0) + phosphate  (cytosol)
   Genes: ERR1022457.contigs.RAST.CDS.476

59. Phosphatidylglycerol synthase (n-C16:1), EC 2.7.8.5
   CDP-1,2-dihexadec-9-enoylglycerol + Glycerol 3-phosphate → CMP + H+ + Phosphatidylglycerophosphate (dihexadec-9-enoyl, n-C16:1)  (cytosol)
   Genes: ERR1022457.contigs.RAST.CDS.474 or ERR1022457.contigs.RAST.CDS.1061

60. phosphatidylglycerol phosphate phosphatase (n-C16:1), EC 3.1.3.27
   H2O + Phosphatidylglycerophosphate (dihexadec-9-enoyl, n-C16:1) → Phosphatidylglycerol (dihexadec-9-enoyl, n-C16:1) + phosphate  (cytosol)
   Genes: ERR1022457.contigs.RAST.CDS.476

61. Phosphatidylglycerol synthase (n-C18:1), EC 2.7.8.5
   CDP-1,2-dioctadec-11-enoylglycerol + Glycerol 3-phosphate → CMP + H+ + Phosphatidylglycerophosphate (dioctadec-11-enoyl, n-C18:1)  (cytosol)
   Genes: ERR1022457.contigs.RAST.CDS.1061 or ERR1022457.contigs.RAST.CDS.474

62. phosphatidylglycerol phosphate phosphatase (n-C18:1), EC 3.1.3.27
   H2O + Phosphatidylglycerophosphate (dioctadec-11-enoyl, n-C18:1) → Phosphatidylglycerol (dioctadec-11-enoyl, n-C18:1) + phosphate  (cytosol)
   Genes: ERR1022457.contigs.RAST.CDS.476

63. anteisopentadecanoyl-CDPdiacylglycerolsn-glycerol-3-phosphate 3-phosphatidyltransferase, EC 2.7.8.5
   CDP-1,2-dianteisopentadecanoylglycerol (12-methyl-tetradecanoyl, anteiso-C15) + Glycerol 3-phosphate → CMP + H+ + Phosphatidylglycerophosphate (12-methyl-tetradecanoyl, anteiso-C15)  (cytosol)
   Genes: ERR1022457.contigs.RAST.CDS.474 or ERR1022457.contigs.RAST.CDS.1061

64. anteisopentadecanoyl-Phosphatidylglycerophosphate phosphohydrolase, EC 3.1.3.27
   H2O + Phosphatidylglycerophosphate (12-methyl-tetradecanoyl, anteiso-C15) → Phosphatidylglycerol (12-methyl-tetradecanoyl, anteiso-C15) + phosphate  (cytosol)
   Genes: ERR1022457.contigs.RAST.CDS.476

65. isotetradecanoyl-CDPdiacylglycerolsn-glycerol-3-phosphate 3-phosphatidyltransferase, EC 2.7.8.5
   CDP-1,2-diisotetradecanoylglycerol (12-methyl-tridecanoyl, iso-C14) + Glycerol 3-phosphate → CMP + H+ + Phosphatidylglycerophosphate (12-methyltridecanoyl, iso-C14)  (cytosol)
   Genes: ERR1022457.contigs.RAST.CDS.474 or ERR1022457.contigs.RAST.CDS.1061

66. isotetradecanoyl-Phosphatidylglycerophosphate phosphohydrolase, EC 3.1.3.27
   H2O + Phosphatidylglycerophosphate (12-methyltridecanoyl, iso-C14) → Phosphatidylglycerol (12-methyltridecanoyl, iso-C14) + phosphate  (cytosol)
   Genes: ERR1022457.contigs.RAST.CDS.476

67. isopentadecanoyl-CDPdiacylglycerolsn-glycerol-3-phosphate 3-phosphatidyltransferase, EC 2.7.8.5
   CDP-1,2-diisopentadecanoylglycerol (13-methyl-tetradecanoyl, iso-C15) + Glycerol 3-phosphate → CMP + H+ + Phosphatidylglycerophosphate (13-methyltetradecanoyl, iso-C15)  (cytosol)
   Genes: ERR1022457.contigs.RAST.CDS.1061 or ERR1022457.contigs.RAST.CDS.474

68. isopentadecanoyl-Phosphatidylglycerophosphate phosphohydrolase, EC 3.1.3.27
   H2O + Phosphatidylglycerophosphate (13-methyltetradecanoyl, iso-C15) → Phosphatidylglycerol (13-methyltetradecanoyl, iso-C15) + phosphate  (cytosol)
   Genes: ERR1022457.contigs.RAST.CDS.476

69. isohexadecanoyl-CDPdiacylglycerolsn-glycerol-3-phosphate 3-phosphatidyltransferase, EC 2.7.8.5
   CDP-1,2-diisohexadecanoylglycerol (14-methyl-pentadecanoyl, iso-C16) + Glycerol 3-phosphate → CMP + H+ + Phosphatidylglycerophosphate (14-methylpentadecanoyl, iso-C16)  (cytosol)
   Genes: ERR1022457.contigs.RAST.CDS.474 or ERR1022457.contigs.RAST.CDS.1061

70. isohexadecanoyl-Phosphatidylglycerophosphate phosphohydrolase, EC 3.1.3.27
   H2O + Phosphatidylglycerophosphate (14-methylpentadecanoyl, iso-C16) → Phosphatidylglycerol (14-methylpentadecanoyl, iso-C16) + phosphate  (cytosol)
   Genes: ERR1022457.contigs.RAST.CDS.476

71. Phosphatidylserine syntase (n-C14:0), EC 2.7.8.8
   CDP-1,2-ditetradecanoylglycerol + L-serine → CMP + H+ + phosphatidylserine (ditetradecanoyl, n-C14:0)  (cytosol)
   Genes: ERR1022457.contigs.RAST.CDS.4945

72. Phosphatidylserine decarboxylase (n-C14:0), EC 4.1.1.65
   H+ + phosphatidylserine (ditetradecanoyl, n-C14:0) → CO2 + phosphatidylethanolamine (ditetradecanoyl, n-C14:0)  (cytosol)
   Genes: ERR1022457.contigs.RAST.CDS.4946

73. palmitoyl-1-acylglycerol-3-phosphate O-acyltransferase, EC 2.3.1.51
   1-hexadecanoyl-sn-glycerol 3-phosphate + Palmitoyl-CoA (n-C16:0CoA) → CoA + 1,2-dihexadecanoyl-sn-glycerol 3-phosphate  (cytosol)
   Genes: ERR1022457.contigs.RAST.CDS.1059 or ERR1022457.contigs.RAST.CDS.4341

74. CDP-diacylglycerol synthetase (n-C16:0), EC 2.7.7.41
   CTP + H+ + 1,2-dihexadecanoyl-sn-glycerol 3-phosphate → CDP-1,2-dihexadecanoylglycerol + Diphosphate  (cytosol)
   Genes: ERR1022457.contigs.RAST.CDS.1060 or ERR1022457.contigs.RAST.CDS.2077

75. Phosphatidylserine syntase (n-C16:0), EC 2.7.8.8
   CDP-1,2-dihexadecanoylglycerol + L-serine → CMP + H+ + phosphatidylserine (dihexadecanoyl, n-C16:0)  (cytosol)
   Genes: ERR1022457.contigs.RAST.CDS.4945

76. Phosphatidylserine decarboxylase (n-C16:0), EC 4.1.1.65
   H+ + phosphatidylserine (dihexadecanoyl, n-C16:0) → CO2 + phosphatidylethanolamine (dihexadecanoyl, n-C16:0)  (cytosol)
   Genes: ERR1022457.contigs.RAST.CDS.4946

77. isotetradecanoyl-1-acylglycerol-3-phosphate O-acyltransferase, EC 2.3.1.51
   1-isotetradecanoyl-sn-glycerol 3-phosphate (12-methyl-tridecanoyl, iso-C14) + fa1coa,Iso-C14:0 CoA Isotetradecanoyl-CoA → CoA + H+ + 1,2-diisotetradecanoyl-sn-glycerol 3-phosphate (12-methyl-tridecanoyl, iso-C14)  (cytosol)
   Genes: ERR1022457.contigs.RAST.CDS.1059 or ERR1022457.contigs.RAST.CDS.4341

78. isotetradecanoyl-phosphatidate cytidylyltransferase, EC 2.7.7.41
   CTP + H+ + 1,2-diisotetradecanoyl-sn-glycerol 3-phosphate (12-methyl-tridecanoyl, iso-C14) → CDP-1,2-diisotetradecanoylglycerol (12-methyl-tridecanoyl, iso-C14) + Diphosphate  (cytosol)
   Genes: ERR1022457.contigs.RAST.CDS.1060 or ERR1022457.contigs.RAST.CDS.2077

79. isotetradecanoyl-CDPdiacylglycerol-serine O-phosphatidyltransferase, EC 2.7.8.8
   CDP-1,2-diisotetradecanoylglycerol (12-methyl-tridecanoyl, iso-C14) + L-serine → CMP + H+ + Phosphatidylserine (12-methyl-tridecanoyl, iso-C14)  (cytosol)
   Genes: ERR1022457.contigs.RAST.CDS.4945

80. isotetradecanoyl-phosphatidylserine decarboxylase, EC 4.1.1.65
   H+ + Phosphatidylserine (12-methyl-tridecanoyl, iso-C14) → CO2 + Phosphatidylethanolamine (12-methyl-tridecanoyl, iso-C14)  (cytosol)
   Genes: ERR1022457.contigs.RAST.CDS.4946

81. isopentadecanoyl-1-acylglycerol-3-phosphate O-acyltransferase, EC 2.3.1.51
   1-isopentadecanoyl-sn-glycerol 3-phosphate (13-methyl-tetradecanoyl, iso-C15) + fa3coa,Iso-C15:0 CoA Isopentadecanoyl-CoA → CoA + H+ + 1,2-diisopentadecanoyl-sn-glycerol 3-phosphate (13-methyl-tetradecanoyl, iso-C15)  (cytosol)
   Genes: ERR1022457.contigs.RAST.CDS.4341 or ERR1022457.contigs.RAST.CDS.1059

82. isopentadecanoyl-phosphatidate cytidylyltransferase, EC 2.7.7.41
   CTP + H+ + 1,2-diisopentadecanoyl-sn-glycerol 3-phosphate (13-methyl-tetradecanoyl, iso-C15) → CDP-1,2-diisopentadecanoylglycerol (13-methyl-tetradecanoyl, iso-C15) + Diphosphate  (cytosol)
   Genes: ERR1022457.contigs.RAST.CDS.1060 or ERR1022457.contigs.RAST.CDS.2077

83. isopentadecanoyl-CDPdiacylglycerol-serine O-phosphatidyltransferase, EC 2.7.8.8
   CDP-1,2-diisopentadecanoylglycerol (13-methyl-tetradecanoyl, iso-C15) + L-serine → CMP + H+ + Phosphatidylserine (13-methyl-tetradecanoyl, iso-C15)  (cytosol)
   Genes: ERR1022457.contigs.RAST.CDS.4945

84. isopentadecanoyl-phosphatidylserine decarboxylase, EC 4.1.1.65
   H+ + Phosphatidylserine (13-methyl-tetradecanoyl, iso-C15) → CO2 + Phosphatidylethanolamine (13-methyl-tetradecanoyl, iso-C15)  (cytosol)
   Genes: ERR1022457.contigs.RAST.CDS.4946

85. isohexadecanoyl-1-acylglycerol-3-phosphate O-acyltransferase, EC 2.3.1.51
   1-isohexadecanoyl-sn-glycerol 3-phosphate (14-methyl-pentadecanoyl, iso-C16) + fa6coa,Iso-C16:0 CoA Isohexadecanoyl-CoA → CoA + H+ + 1,2-diisohexadecanoyl-sn-glycerol 3-phosphate (14-methyl-pentadecanoyl, iso-C16)  (cytosol)
   Genes: ERR1022457.contigs.RAST.CDS.1059 or ERR1022457.contigs.RAST.CDS.4341

86. isohexadecanoyl-phosphatidate cytidylyltransferase, EC 2.7.7.41
   CTP + H+ + 1,2-diisohexadecanoyl-sn-glycerol 3-phosphate (14-methyl-pentadecanoyl, iso-C16) → CDP-1,2-diisohexadecanoylglycerol (14-methyl-pentadecanoyl, iso-C16) + Diphosphate  (cytosol)
   Genes: ERR1022457.contigs.RAST.CDS.2077 or ERR1022457.contigs.RAST.CDS.1060

87. isohexadecanoyl-CDPdiacylglycerol-serine O-phosphatidyltransferase, EC 2.7.8.8
   CDP-1,2-diisohexadecanoylglycerol (14-methyl-pentadecanoyl, iso-C16) + L-serine → CMP + H+ + Phosphatidylserine (14-methyl-pentadecanoyl, iso-C16)  (cytosol)
   Genes: ERR1022457.contigs.RAST.CDS.4945

88. isohexadecanoyl-phosphatidylserine decarboxylase, EC 4.1.1.65
   H+ + Phosphatidylserine (14-methyl-pentadecanoyl, iso-C16) → CO2 + Phosphatidylethanolamine (14-methyl-pentadecanoyl, iso-C16)  (cytosol)
   Genes: ERR1022457.contigs.RAST.CDS.4946

89. anteisopentadecanoyl-1-acylglycerol-3-phosphate O-acyltransferase, EC 2.3.1.51
   1-anteisopentadecanoyl-sn-glycerol 3-phosphate (12-methyl-tetradecanoyl, anteiso-C15) + fa4coa,Anteiso-C15:0 CoA Anteisopentadecanoyl-CoA → CoA + H+ + 1,2-dianteisopentadecanoyl-sn-glycerol 3-phosphate (12-methyl-tetradecanoyl, anteiso-C15)  (cytosol)
   Genes: ERR1022457.contigs.RAST.CDS.1059 or ERR1022457.contigs.RAST.CDS.4341

90. anteisopentadecanoyl-phosphatidate cytidylyltransferase, EC 2.7.7.41
   CTP + H+ + 1,2-dianteisopentadecanoyl-sn-glycerol 3-phosphate (12-methyl-tetradecanoyl, anteiso-C15) → CDP-1,2-dianteisopentadecanoylglycerol (12-methyl-tetradecanoyl, anteiso-C15) + Diphosphate  (cytosol)
   Genes: ERR1022457.contigs.RAST.CDS.1060 or ERR1022457.contigs.RAST.CDS.2077

91. anteisopentadecanoyl-CDPdiacylglycerol-serine O-phosphatidyltransferase, EC 2.7.8.8
   CDP-1,2-dianteisopentadecanoylglycerol (12-methyl-tetradecanoyl, anteiso-C15) + L-serine → CMP + H+ + Phosphatidylserine (12-methyl-tetradecanoyl, anteiso-C15)  (cytosol)
   Genes: ERR1022457.contigs.RAST.CDS.4945

92. anteisopentadecanoyl-phosphatidylserine decarboxylase, EC 4.1.1.65
   H+ + Phosphatidylserine (12-methyl-tetradecanoyl, anteiso-C15) → CO2 + Phosphatidylethanolamine (12-methyl-tetradecanoyl, anteiso-C15)  (cytosol)
   Genes: ERR1022457.contigs.RAST.CDS.4946

93. CDP-diacylglycerol synthetase (n-C12:0), EC 2.7.7.41
   CTP + H+ + 1,2-didodecanoyl-sn-glycerol 3-phosphate → CDP-1,2-didodecanoylglycerol + Diphosphate  (cytosol)
   Genes: ERR1022457.contigs.RAST.CDS.1060 or ERR1022457.contigs.RAST.CDS.2077

94. Phosphatidylserine syntase (n-C12:0), EC 2.7.8.8
   CDP-1,2-didodecanoylglycerol + L-serine → CMP + H+ + phosphatidylserine (didodecanoyl, n-C12:0)  (cytosol)
   Genes: ERR1022457.contigs.RAST.CDS.4945

95. Phosphatidylserine decarboxylase (n-C12:0), EC 4.1.1.65
   H+ + phosphatidylserine (didodecanoyl, n-C12:0) → CO2 + phosphatidylethanolamine (didodecanoyl, n-C12:0)  (cytosol)
   Genes: ERR1022457.contigs.RAST.CDS.4946

96. 1-tetradecanoyl-sn-glycerol 3-phosphate O-acyltransferase (n-C14:0), EC 2.3.1.51
   1-tetradecanoyl-sn-glycerol 3-phosphate + Myristoyl-ACP (n-C14:0ACP) → acyl carrier protein + 1,2-ditetradecanoyl-sn-glycerol 3-phosphate  (cytosol)
   Genes: ERR1022457.contigs.RAST.CDS.1059 or ERR1022457.contigs.RAST.CDS.4341

97. 1-tetradec-7-enoyl-sn-glycerol 3-phosphate O-acyltransferase (n-C14:1), EC 2.3.1.51
   1-tetradec-7-enoyl-sn-glycerol 3-phosphate + cis-tetradec-7-enoyl-[acyl-carrier protein] (n-C14:1) → acyl carrier protein + 1,2-ditetradec-7-enoyl-sn-glycerol 3-phosphate  (cytosol)
   Genes: ERR1022457.contigs.RAST.CDS.4341 or ERR1022457.contigs.RAST.CDS.1059

98. CDP-diacylglycerol synthetase (n-C14:1), EC 2.7.7.41
   CTP + H+ + 1,2-ditetradec-7-enoyl-sn-glycerol 3-phosphate → CDP-1,2-ditetradec-7-enoylglycerol + Diphosphate  (cytosol)
   Genes: ERR1022457.contigs.RAST.CDS.1060 or ERR1022457.contigs.RAST.CDS.2077

99. Phosphatidylserine syntase (n-C14:1), EC 2.7.8.8
   CDP-1,2-ditetradec-7-enoylglycerol + L-serine → CMP + H+ + phosphatidylserine (ditetradec-7-enoyl, n-C14:1)  (cytosol)
   Genes: ERR1022457.contigs.RAST.CDS.4945

100. Phosphatidylserine decarboxylase (n-C14:1), EC 4.1.1.65
   H+ + phosphatidylserine (ditetradec-7-enoyl, n-C14:1) → CO2 + phosphatidylethanolamine (ditetradec-7-enoyl, n-C14:1)  (cytosol)
   Genes: ERR1022457.contigs.RAST.CDS.4946

101. 1-hexadecanoyl-sn-glycerol 3-phosphate O-acyltransferase (n-C16:0), EC 2.3.1.51
   1-hexadecanoyl-sn-glycerol 3-phosphate + Palmitoyl-ACP (n-C16:0ACP) → acyl carrier protein + 1,2-dihexadecanoyl-sn-glycerol 3-phosphate  (cytosol)
   Genes: ERR1022457.contigs.RAST.CDS.4341 or ERR1022457.contigs.RAST.CDS.1059

102. 1-hexadec-7-enoyl-sn-glycerol 3-phosphate O-acyltransferase (n-C16:1), EC 2.3.1.51
   1-hexadec-9-enoyl-sn-glycerol 3-phosphate + cis-hexadec-9-enoyl-[acyl-carrier protein] (n-C16:1) → acyl carrier protein + 1,2-dihexadec-9-enoyl-sn-glycerol 3-phosphate  (cytosol)
   Genes: ERR1022457.contigs.RAST.CDS.4341 or ERR1022457.contigs.RAST.CDS.1059

103. CDP-diacylglycerol synthetase (n-C16:1), EC 2.7.7.41
   CTP + H+ + 1,2-dihexadec-9-enoyl-sn-glycerol 3-phosphate → CDP-1,2-dihexadec-9-enoylglycerol + Diphosphate  (cytosol)
   Genes: ERR1022457.contigs.RAST.CDS.2077 or ERR1022457.contigs.RAST.CDS.1060

104. Phosphatidylserine syntase (n-C16:1), EC 2.7.8.8
   CDP-1,2-dihexadec-9-enoylglycerol + L-serine → CMP + H+ + phosphatidylserine (dihexadec-9-enoyl, n-C16:1)  (cytosol)
   Genes: ERR1022457.contigs.RAST.CDS.4945

105. Phosphatidylserine decarboxylase (n-C16:1), EC 4.1.1.65
   H+ + phosphatidylserine (dihexadec-9-enoyl, n-C16:1) → CO2 + phosphatidylethanolamine (dihexadec-9enoyl, n-C16:1)  (cytosol)
   Genes: ERR1022457.contigs.RAST.CDS.4946

106. 1-octadec-7-enoyl-sn-glycerol 3-phosphate O-acyltransferase (n-C18:1), EC 2.3.1.51
   1-octadec-11-enoyl-sn-glycerol 3-phosphate + cis-octadec-11-enoyl-[acyl-carrier protein] (n-C18:1) → acyl carrier protein + 1,2-dioctadec-11-enoyl-sn-glycerol 3-phosphate  (cytosol)
   Genes: ERR1022457.contigs.RAST.CDS.1059 or ERR1022457.contigs.RAST.CDS.4341

107. CDP-diacylglycerol synthetase (n-C18:1), EC 2.7.7.41
   CTP + H+ + 1,2-dioctadec-11-enoyl-sn-glycerol 3-phosphate → CDP-1,2-dioctadec-11-enoylglycerol + Diphosphate  (cytosol)
   Genes: ERR1022457.contigs.RAST.CDS.2077 or ERR1022457.contigs.RAST.CDS.1060

108. Phosphatidylserine syntase (n-C18:1), EC 2.7.8.8
   CDP-1,2-dioctadec-11-enoylglycerol + L-serine → CMP + H+ + phosphatidylserine (dioctadec-11-enoyl, n-C18:1)  (cytosol)
   Genes: ERR1022457.contigs.RAST.CDS.4945

109. Phosphatidylserine decarboxylase (n-C18:1), EC 4.1.1.65
   H+ + phosphatidylserine (dioctadec-11-enoyl, n-C18:1) → CO2 + phosphatidylethanolamine (dioctadec-11-enoyl, n-C18:1)  (cytosol)
   Genes: ERR1022457.contigs.RAST.CDS.4946

110. Glycerophosphodiester Phosphodiesterase (Glycerophosphocholine), EC 3.1.4.2, 3.1.4.46
   sn-Glycero-3-phosphocholine + H2O → Choline + Glycerol 3-phosphate + H+  (cytosol)
   Genes: ERR1022457.contigs.RAST.CDS.2719 or ERR1022457.contigs.RAST.CDS.3367 or ERR1022457.contigs.RAST.CDS.2540 or ERR1022457.contigs.RAST.CDS.2725 or ERR1022457.contigs.RAST.CDS.4702 or ERR1022457.contigs.RAST.CDS.3368 or ERR1022457.contigs.RAST.CDS.4306

111. Glycerophosphodiester phosphodiesterase (Glycerophosphoethanolamine), EC 3.1.4.46
   sn-Glycero-3-phosphoethanolamine + H2O → Ethanolamine + Glycerol 3-phosphate + H+  (cytosol)
   Genes: ERR1022457.contigs.RAST.CDS.4306 or ERR1022457.contigs.RAST.CDS.3368 or ERR1022457.contigs.RAST.CDS.4702 or ERR1022457.contigs.RAST.CDS.2725 or ERR1022457.contigs.RAST.CDS.2540 or ERR1022457.contigs.RAST.CDS.2719 or ERR1022457.contigs.RAST.CDS.3367

112. Glycerophosphodiester phosphodiesterase (Glycerophosphoglycerol), EC 3.1.4.46
   Glycerophosphoglycerol + H2O → Glycerol 3-phosphate + Glycerol + H+  (cytosol)
   Genes: ERR1022457.contigs.RAST.CDS.2540 or ERR1022457.contigs.RAST.CDS.3367 or ERR1022457.contigs.RAST.CDS.2719 or ERR1022457.contigs.RAST.CDS.4306 or ERR1022457.contigs.RAST.CDS.4702 or ERR1022457.contigs.RAST.CDS.2725 or ERR1022457.contigs.RAST.CDS.3368

Genes: ERR1022457.contigs.RAST.CDS.3168, ERR1022457.contigs.RAST.CDS.1059, ERR1022457.contigs.RAST.CDS.4341, ERR1022457.contigs.RAST.CDS.2402, ERR1022457.contigs.RAST.CDS.3578, ERR1022457.contigs.RAST.CDS.2586, ERR1022457.contigs.RAST.CDS.2049, ERR1022457.contigs.RAST.CDS.1318, ERR1022457.contigs.RAST.CDS.1060, ERR1022457.contigs.RAST.CDS.2077, ERR1022457.contigs.RAST.CDS.1802, ERR1022457.contigs.RAST.CDS.2719, ERR1022457.contigs.RAST.CDS.3367, ERR1022457.contigs.RAST.CDS.2540, ERR1022457.contigs.RAST.CDS.2725, ERR1022457.contigs.RAST.CDS.4702, ERR1022457.contigs.RAST.CDS.3368, ERR1022457.contigs.RAST.CDS.4306, ERR1022457.contigs.RAST.CDS.476, ERR1022457.contigs.RAST.CDS.1061, ERR1022457.contigs.RAST.CDS.474, ERR1022457.contigs.RAST.CDS.4946, ERR1022457.contigs.RAST.CDS.4945